One subsystem of 2592068.3 (emmamglass/ProbioticsAndWomensHealth), a genome-scale metabolic model of Tsukamurella conjunctivitidis: 21 reactions and 67 genes.
The model file names no subsystems; reactions are grouped by the subsystem or pathway that their identifiers have in BiGG, VMH, KEGG or MetaCyc, so a group may be only a fragment of its pathway.
The model names genes by KEGG entries, such as rpi:Rpic_2628. These are probably homologs, not this organism's own genes.

- Methacrylyl-CoA + H2O <-> (S)-3-Hydroxyisobutyryl-CoA in the cytosol. (S)-3-Hydroxyisobutyryl-CoA hydro-lyase (EC 4.2.1.17), encoded by rpi:Rpic_2628 or tsm:ASU32_01915 or cvc:BKX93_03130 or tsm:ASU32_23720 or tsm:ASU32_21805 or tsm:ASU32_22320 or dex:HWD60_13890 or tsm:ASU32_15795 or tsm:ASU32_23730 or tsm:ASU32_04610 or tsm:ASU32_05370 or tsm:ASU32_23070 or tsm:ASU32_21730 or tsm:ASU32_21860.
- 2-methyl-3-hydroxy-butyryl-CoA <-> Tiglyl-CoA + H2O in the cytosol. Unsaturated Acyl-Coa Hydratase (EC 4.2.1.17), encoded by rpi:Rpic_2628 or tsm:ASU32_01915 or cvc:BKX93_03130 or tsm:ASU32_23720 or tsm:ASU32_21805 or tsm:ASU32_22320 or dex:HWD60_13890 or tsm:ASU32_15795 or tsm:ASU32_23730 or tsm:ASU32_04610 or tsm:ASU32_05370 or tsm:ASU32_23070 or tsm:ASU32_21730 or tsm:ASU32_21860.
- Isovaleryl-CoA + FAD <-> FADH2 + Dimethylacryloyl-CoA in the cytosol. Isovaleryl-Coa Dehydrogenase (EC 1.3.8.4, 1.3.99.10, 1.3.99.3), encoded by tsm:ASU32_10010 or mtem:GCE86_04825 or rrs:RoseRS_2972 or rme:Rmet_3727 or rha:RHA1_ro10306 or fre:Franean1_4497 or gor:KTR9_2786 or aef:GEV26_09225 or tsm:ASU32_23370 or rpa:RPA1709 or tsm:ASU32_13975 or tsm:ASU32_09960 or cij:WG74_00360 or psey:GU243_03785 or bic:LMTR13_05485 or gom:D7316_02529 or rha:RHA1_ro02754 or tsm:ASU32_15775 or cgd:CR3_3895 or tsm:ASU32_17225 or goq:ACH46_17700.
- Dimethylacryloyl-CoA + H2O <-> 3-Hydroxyisovaleryl-CoA in the cytosol. Enoyl-Coa Hydratase, 3-Hydroxyisovaleryl-Coa Forming (EC 4.2.1.17), encoded by rpi:Rpic_2628 or tsm:ASU32_01915 or cvc:BKX93_03130 or tsm:ASU32_23720 or tsm:ASU32_21805 or tsm:ASU32_22320 or dex:HWD60_13890 or tsm:ASU32_15795 or tsm:ASU32_23730 or tsm:ASU32_04610 or tsm:ASU32_05370 or tsm:ASU32_23070 or tsm:ASU32_21730 or tsm:ASU32_21860.
- ATP + H2CO3 + Dimethylacryloyl-CoA -> 3-Methylglutaconyl-CoA + ADP + Phosphate + H+ in the cytosol. Beta-Methylcrotonyl-Coa Carboxylase (EC 6.4.1.4), encoded by tsm:ASU32_04845 or pbf:CFX0092_A2467.
- (2R)-3-hydroxy-2-methylpropanoate + NAD <-> (2S)-2-methyl-3-oxopropanoate + NADH + H+ in the cytosol. 3-Hydroxy-2-methylpropanoate:NAD+ oxidoreductase (EC 1.1.1.31, 1.1.1.35), encoded by blut:EW640_11700 or agg:C1N71_08175 or tsm:ASU32_01915 or tsm:ASU32_23720 or tmb:Thimo_0135 or tsm:ASU32_06325 or slau:SLA_6496.
- NAD + CoA + (2S)-2-methyl-3-oxopropanoate <-> NADH + CO2 + Propionyl-CoA in the cytosol. Methylmalonate-Semialdehyde Dehydrogenase (Acylating) (EC 1.2.1.27), encoded by tsm:ASU32_06315 or tpr:Tpau_0842 or tsm:ASU32_15975.
- ATP + Propionyl-CoA + H2CO3 -> ADP + Phosphate + H+ + D-methylmalonyl-CoA in the cytosol. Propionyl-Coa Carboxylase (EC 6.4.1.3), encoded by phw:G7075_10735 or tsm:ASU32_04850 or tsm:ASU32_17905 or tsm:ASU32_17845 or tsm:ASU32_15785.
- L-methylmalonyl-CoA <-> D-methylmalonyl-CoA in the cytosol. Methylmalonyl-Coa Epimerase (EC 5.1.99.1), encoded by exm:U719_02820 or tsm:ASU32_07135.
- CoA + 2-Methylacetoacetyl-CoA <-> Acetyl-CoA + Propionyl-CoA in the cytosol. Acetyl-Coa C-Acyltransferase (EC 2.3.1.16, 2.3.1.9), encoded by rer:RER_pREC1-00720 or tsm:ASU32_23230 or tsm:ASU32_09160 or src:M271_13065.
- L-3-Amino-isobutyrate + 2-Oxoglutarate <-> L-Glutamate + 3-Oxo-2-methylpropanoate in the cytosol. L-3-Amino-isobutanoate:2-oxoglutarate aminotransferase (EC 2.6.1.22), encoded by tsm:ASU32_00810.
- L-Valine + 2-Oxoglutarate <-> L-Glutamate + 3-Methyl-2-oxobutanoate in the cytosol. Valine Transaminase (EC 2.6.1.42, 2.6.1.6), encoded by tsm:ASU32_14900.
- L-Isoleucine + 2-Oxoglutarate <-> L-Glutamate + 3MOP in the cytosol. Isoleucine Transaminase (EC 2.6.1.42), encoded by tsm:ASU32_14900.
- L-Leucine + 2-Oxoglutarate <-> L-Glutamate + 4MOP in the cytosol. BRANCHED-CHAINAMINOTRANSFERLEU-RXN (EC 2.6.1.42, 2.6.1.6, 2.6.1.67), encoded by tsm:ASU32_14900.
- 4MOP + TPP + H+ <-> 3-Methyl-1-hydroxybutyl-TPP + CO2 in the cytosol. 3-methyl-2-oxobutanoate dehydrogenase, 4-Methyl-2-oxopentanoate transforming (EC 1.2.4.4), encoded by stq:Spith_2022.
- TPP + H+ + 3MOP <-> 2-Methyl-1-hydroxybutyl-TPP + CO2 in the cytosol. 3-methyl-2-oxobutanoate dehydrogenase, 3-Methyl-2-oxopentanoate transforming (EC 1.2.4.4), encoded by stq:Spith_2022.
- TPP + H+ + 3-Methyl-2-oxobutanoate <-> CO2 + 2-Methyl-1-hydroxypropyl-TPP in the cytosol. 3-methyl-2-oxobutanoate dehydrogenase (EC 1.2.4.4), encoded by stq:Spith_2022.
- 2-Methyl-1-hydroxypropyl-TPP + Lipoamide <-> TPP + S-(2-Methylpropionyl)-dihydrolipoamide in the cytosol. 3-methyl-2-oxobutanoate dehydrogenase, 2-Methyl-1-hydroxypropyl-ThPP transforming (EC 1.2.4.4), encoded by stq:Spith_2022.
- 3-Oxo-2-methylpropanoate + H2O + NAD <-> Methylmalonate + NADH + 2 H+ in the cytosol. (S)-Methylmalonate semialdehyde:NAD+ oxidoreductase (EC 1.2.1.3), encoded by tsm:ASU32_21110 or sld:T261_0279 or fal:FRAAL0200 or lne:FZC33_20195.
- NAD + 2-methyl-3-hydroxy-butyryl-CoA <-> 2-Methylacetoacetyl-CoA + NADH + H+ in the cytosol. (2S,3S)-3-hydroxy-2-methylbutanoyl-CoA:NAD+ oxidoreductase (EC 1.1.1.178, 1.1.1.35), encoded by tsm:ASU32_01915 or kim:G3T16_16490 or tsm:ASU32_23720 or bmur:ABE28_003565.
- L-methylmalonyl-CoA <-> Succinyl-CoA in the cytosol. (R)-Methylmalonyl-Coa Coa-Carbonylmutase (EC 5.4.99.2), encoded by tsm:ASU32_11435 or tsm:ASU32_11430.

Subsystem: Valine, leucine and isoleucine degradation